Lipoprotein biosynthesis (signal peptide cleavage) in Marinirhabdus gelatinilytica

Class: Protein modification. Proteins placed by automatic annotation (unreviewed entries).

Other members. Genes: lspA (C8D94_101570, A0A370QK07)
